Peroxisome - Antennarius striatus (striated frogfish)
KEGG pathway astr04146
Organism: Antennarius striatus (striated frogfish) (Eukaryotes > Animals > Fishes > other Teleostei)
Genes are placed on KEGG's reference pathway by orthology. The organism may not use every step.
Class: Cellular Processes > Transport and catabolism

[Interactions and regulation (reference wiring, genes placed by orthology)]
pex1 is linked to pex6 (relation type not given).
pex6 is linked to pex26 (relation type not given).
pex7 is linked to pex5la/pex5/pex5lb (relation type not given).
pex5la/pex5/pex5lb is linked to pex14 (relation type not given).
pex13 is linked to pex14 (relation type not given).

[Genes]
idh2 (137593621): (RefSeq) isocitrate dehydrogenase [NADP], mitochondrial [K00031; EC 1.1.1.42]
idh1 (137605323): (RefSeq) isocitrate dehydrogenase [NADP] cytoplasmic [K00031; EC 1.1.1.42]
137608078: isocitrate dehydrogenase [NADP], mitochondrial-like [K00031; EC 1.1.1.42]
xdh (137591361): (RefSeq) xanthine dehydrogenase/oxidase [K00106; EC 1.17.1.4, 1.17.3.2]
acox3 (137590278): (RefSeq) peroxisomal acyl-coenzyme A oxidase 3 [K00232; EC 1.3.3.6]
acox1 (137600002): (RefSeq) peroxisomal acyl-coenzyme A oxidase 1 isoform X1 [K00232; EC 1.3.3.6]
137611458: D-aspartate oxidase-like [K00272; EC 1.4.3.1]
137611460: D-aspartate oxidase-like [K00272; EC 1.4.3.1]
137611461: D-aspartate oxidase-like isoform X1 [K00272; EC 1.4.3.1]
137593179: D-amino-acid oxidase-like isoform X1 [K00273; EC 1.4.3.3]
pipox (137597262): (RefSeq) peroxisomal sarcosine oxidase [K00306; EC 1.5.3.1, 1.5.3.7]
137603405: peroxisomal N(1)-acetyl-spermine/spermidine oxidase-like isoform X1 [K00308; EC 1.5.3.13]
137603640: peroxisomal N(1)-acetyl-spermine/spermidine oxidase-like [K00308; EC 1.5.3.13]
phyh (137589236): (RefSeq) phytanoyl-CoA dioxygenase, peroxisomal [K00477; EC 1.14.11.18]
137592672: carnitine O-acetyltransferase-like [K00624; EC 2.3.1.7]
137599068: carnitine O-acetyltransferase-like [K00624; EC 2.3.1.7]
137599468: carnitine O-acetyltransferase-like [K00624; EC 2.3.1.7]
137599471: carnitine O-acetyltransferase-like [K00624; EC 2.3.1.7]
137599516: carnitine O-acetyltransferase-like [K00624; EC 2.3.1.7]
cratb (137606986): (RefSeq) carnitine O-acetyltransferase b [K00624; EC 2.3.1.7]
crata (137608746): (RefSeq) carnitine O-acetyltransferase [K00624; EC 2.3.1.7]
gnpat2 (137613005): (RefSeq) dihydroxyacetone phosphate acyltransferase isoform X1 [K00649; EC 2.3.1.42]
gnpat (137613213): (RefSeq) dihydroxyacetone phosphate acyltransferase [K00649; EC 2.3.1.42]
137594888: bile acid-CoA:amino acid N-acyltransferase-like [K00659; EC 2.3.1.65, 3.1.2.27, 3.1.2.2]
137594889: peroxisomal succinyl-coenzyme A thioesterase-like [K00659; EC 2.3.1.65, 3.1.2.27, 3.1.2.2]
137595677: peroxisomal succinyl-coenzyme A thioesterase-like isoform X1 [K00659; EC 2.3.1.65, 3.1.2.27, 3.1.2.2]
137595713: peroxisomal succinyl-coenzyme A thioesterase-like isoform X1 [K00659; EC 2.3.1.65, 3.1.2.27, 3.1.2.2]
agps (137604823): (RefSeq) alkyldihydroxyacetonephosphate synthase, peroxisomal [K00803; EC 2.5.1.26]
agxta (137599491): (RefSeq) alanine--glyoxylate and serine--pyruvate aminotransferase a isoform X1 [K00830; EC 2.6.1.44, 2.6.1.45, 2.6.1.51]
agxtb (137612429): (RefSeq) alanine--glyoxylate and serine--pyruvate aminotransferase b [K00830; EC 2.6.1.44, 2.6.1.45, 2.6.1.51]
mvk (137592429): (RefSeq) mevalonate kinase isoform X1 [K00869; EC 2.7.1.36]
mlycd (137593811): (RefSeq) malonyl-CoA decarboxylase, mitochondrial [K01578; EC 4.1.1.9]
hmgcll1 (137603927): (RefSeq) 3-hydroxy-3-methylglutaryl-CoA lyase, cytoplasmic [K01640; EC 4.1.3.4]
hmgcl (137610566): (RefSeq) hydroxymethylglutaryl-CoA lyase, mitochondrial [K01640; EC 4.1.3.4]
amacr (137608419): (RefSeq) alpha-methylacyl-CoA racemase isoform X1 [K01796; EC 5.1.99.4]
acsl5 (137588229): (RefSeq) long-chain-fatty-acid--CoA ligase 5 [K01897; EC 6.2.1.3]
acsl2 (137592073): (RefSeq) long-chain-fatty-acid--CoA ligase 1 [K01897; EC 6.2.1.3]
acsl3a (137597125): (RefSeq) long-chain-fatty-acid--CoA ligase 3a [K01897; EC 6.2.1.3]
acsl1a (137599843): (RefSeq) long-chain-fatty-acid--CoA ligase 1a isoform X1 [K01897; EC 6.2.1.3]
137602366: long-chain-fatty-acid--CoA ligase 1-like isoform X1 [K01897; EC 6.2.1.3]
acsl4a (137602545): (RefSeq) long-chain-fatty-acid--CoA ligase 4 isoform X1 [K01897; EC 6.2.1.3]
acsl6 (137606283): (RefSeq) long-chain-fatty-acid--CoA ligase 6 isoform X1 [K01897; EC 6.2.1.3]
acsl3b (137612751): (RefSeq) long-chain-fatty-acid--CoA ligase 3b [K01897; EC 6.2.1.3]
nudt13 (137588100): (RefSeq) NAD(P)H pyrophosphatase NUDT13, mitochondrial [K03426; EC 3.6.1.22]
nudt12 (137592032): (RefSeq) NAD-capped RNA hydrolase NUDT12 isoform X1 [K03426; EC 3.6.1.22]
cat (137593353): (RefSeq) catalase [K03781; EC 1.11.1.6]
sod2 (137613258): (RefSeq) superoxide dismutase [Mn], mitochondrial [K04564; EC 1.15.1.1]
sod1 (137605796): (RefSeq) superoxide dismutase [Cu-Zn] [K04565; EC 1.15.1.1]
abcd1 (137609698): (RefSeq) ATP-binding cassette sub-family D member 1 [K05675; EC 7.6.2.4]
137589424: ATP-binding cassette sub-family D member 2-like [K05676; EC 7.6.2.4]
abcd3a (137587775): (RefSeq) ATP-binding cassette sub-family D member 3a [K05677; EC 7.6.2.4]
abcd4 (137613129): (RefSeq) lysosomal cobalamin transporter ABCD4 isoform X1 [K05678; EC 7.6.2.8]
crot (137601201): (RefSeq) peroxisomal carnitine O-octanoyltransferase [K05940; EC 2.3.1.137]
pex2 (137587622): (RefSeq) peroxisome biogenesis factor 2 isoform X1 [K06664; EC 2.3.2.27, 2.3.2.36]
acaa1 (137599707): (RefSeq) 3-ketoacyl-CoA thiolase, peroxisomal [K07513; EC 2.3.1.16]
ehhadh (137604799): (RefSeq) peroxisomal bifunctional enzyme [K07514; EC 4.2.1.17, 1.1.1.35, 5.3.3.8]
pecr (137612560): (RefSeq) peroxisomal trans-2-enoyl-CoA reductase [K07753; EC 1.3.1.38]
ephx2 (137591273): (RefSeq) bifunctional epoxide hydrolase 2 [K08726; EC 3.3.2.10, 3.1.3.76]
137593522: long-chain fatty acid transport protein 2-like isoform X1 [K08746; EC 6.2.1.-, 6.2.1.3]
137593523: long-chain fatty acid transport protein 2-like [K08746; EC 6.2.1.-, 6.2.1.3]
137593902: long-chain fatty acid transport protein 2-like [K08746; EC 6.2.1.-, 6.2.1.3]
137593920: long-chain fatty acid transport protein 2-like [K08746; EC 6.2.1.-, 6.2.1.3]
137594482: long-chain fatty acid transport protein 2-like [K08746; EC 6.2.1.-, 6.2.1.3]
137600576: long-chain fatty acid transport protein 2-like [K08746; EC 6.2.1.-, 6.2.1.3]
scp2a (137612111): (RefSeq) sterol carrier protein 2 isoform X1 [K08764; EC 2.3.1.176]
prdx5 (137606223): (RefSeq) peroxiredoxin-5, mitochondrial [K11187; EC 1.11.1.24]
137604864: 2-Hydroxyacid oxidase 2-like isoform X1 [K11517; EC 1.1.3.15]
137604865: 2-Hydroxyacid oxidase 2-like [K11517; EC 1.1.3.15]
137604866: 2-Hydroxyacid oxidase 2-like isoform X1 [K11517; EC 1.1.3.15]
137604867: 2-Hydroxyacid oxidase 2-like [K11517; EC 1.1.3.15]
137604951: 2-Hydroxyacid oxidase 2-like isoform X1 [K11517; EC 1.1.3.15]
137605477: 2-Hydroxyacid oxidase 2-like isoform X1 [K11517; EC 1.1.3.15]
hao1 (137609887): (RefSeq) 2-Hydroxyacid oxidase 1 [K11517; EC 1.1.3.15]
acot8 (137595578): (RefSeq) acyl-coenzyme A thioesterase 8 [K11992; EC 3.1.2.27]
hacl1 (137601971): (RefSeq) 2-hydroxyacyl-CoA lyase 1 [K12261; EC 4.1.2.63]
hsd17b4 (137592781): (RefSeq) peroxisomal multifunctional enzyme type 2 isoform X1 [K12405; EC 1.1.1.-, 4.2.1.107, 4.2.1.119]
ech1 (137597230): (RefSeq) delta(3,5)-Delta(2,4)-dienoyl-CoA isomerase, mitochondrial isoform X1 [K12663; EC 5.3.3.21]
decr2 (137588475): (RefSeq) peroxisomal 2,4-dienoyl-CoA reductase [(3E)-enoyl-CoA-producing] [K13237; EC 1.3.1.124]
eci2 (137587512): (RefSeq) enoyl-CoA delta isomerase 2 [K13239; EC 5.3.3.8]
137600965: phosphomevalonate kinase-like [K13273; EC 2.7.4.2]
prdx2 (137599641): (RefSeq) peroxiredoxin-2 [K13279; EC 1.11.1.24]
137611918: peroxiredoxin-1 [K13279; EC 1.11.1.24]
gstk1 (137601344): (RefSeq) glutathione S-transferase kappa 1 [K13299; EC 2.5.1.18]
pex3 (137613621): peroxin-3 [K13336]
pex19 (137612155): peroxin-19 [K13337]
pex1 (137607007): peroxin-1 [K13338; EC 3.6.4.-]
pex6 (137600682): peroxin-6 [K13339; EC 3.6.4.-]
pex26 (137589444): peroxin-26 [K13340]
pex7 (137613372): peroxin-7 [K13341]
pex5la (137598787): peroxin-5 [K13342]
pex5 (137602049): peroxin-5 [K13342]
pex5lb (137612713): peroxin-5 [K13342]
pex14 (137608186): peroxin-14 [K13343]
pex13 (137603718): peroxin-13 [K13344]
pex12 (137609752): peroxin-12 [K13345]
pex10 (137589459): (RefSeq) peroxisome biogenesis factor 10 isoform X1 [K13346; EC 2.3.2.27]
pxmp2 (137592969): peroxisomal membrane protein 2 [K13347]
mpv17l2 (137599043): protein Mpv17 [K13348]
mpv17 (137613922): protein Mpv17 [K13348]
137600862: Mpv17-like protein [K13349]
si:ch211-120k19.1 (137602175): Mpv17-like protein [K13349]
137609218: Mpv17-like protein [K13349]
pxmp4 (137595761): peroxisomal membrane protein 4 [K13350]
pex11a (137594103): peroxin-11A [K13351]
pex11b (137607785): peroxin-11B [K13352]
pex11g (137599087): peroxin-11C [K13353]
slc25a17 (137609833): solute carrier family 25 (peroxisomal adenine nucleotide transporter), member 17 [K13354]
slc25a17l (137610305): solute carrier family 25 (peroxisomal adenine nucleotide transporter), member 17 [K13354]
nudt19 (137596323): (RefSeq) acyl-coenzyme A diphosphatase NUDT19 [K13355; EC 3.6.1.77]
si:dkey-97m3.1 (137589135): (RefSeq) fatty acyl-CoA reductase 1 isoform X1 [K13356; EC 1.2.1.84]
far1 (137593385): (RefSeq) fatty acyl-CoA reductase 1 [K13356; EC 1.2.1.84]
nudt7 (137593609): (RefSeq) peroxisomal coenzyme A diphosphatase NUDT7 isoform X1 [K17879; EC 3.6.1.77]
